Glycolysis in Kocuria subflava

Class: Carbohydrate degradation. Proteins placed by automatic annotation (unreviewed entries).

Sub-pathway: D-glyceraldehyde 3-phosphate and glycerone phosphate from D-glucose
Step 2 of 4: glucose-6-phosphate isomerase (EC 5.3.1.9). Genes: pgi (GTW58_02400, A0A846U521)
  alpha-D-glucose 6-phosphate = beta-D-fructose 6-phosphate [RHEA:11816]
Step 3 of 4: 6-phosphofructokinase (EC 2.7.1.11). Genes: pfkA (GTW58_06010, A0A846TRE0)
  beta-D-fructose 6-phosphate + ATP = beta-D-fructose 1,6-bisphosphate + ADP + H(+) [RHEA:16109]
Step 4 of 4: fructose-bisphosphate aldolase (EC 4.1.2.13). Genes: fbaA (GTW58_09425, A0A846U9C5)
  beta-D-fructose 1,6-bisphosphate = D-glyceraldehyde 3-phosphate + dihydroxyacetone phosphate [RHEA:14729]

Sub-pathway: D-glyceraldehyde 3-phosphate from glycerone phosphate
Step 1 of 1: triose-phosphate isomerase (EC 5.3.1.1). Genes: tpiA (GTW58_02375, A0A846U266)
  D-glyceraldehyde 3-phosphate = dihydroxyacetone phosphate [RHEA:18585]

Sub-pathway: pyruvate from D-glyceraldehyde 3-phosphate
Step 2 of 5: phosphoglycerate kinase (EC 2.7.2.3). Genes: pgk (GTW58_02370, A0A846TPE1)
  (2R)-3-phosphoglycerate + ATP = (2R)-3-phospho-glyceroyl phosphate + ADP [RHEA:14801]
Step 3 of 5: phosphoglycerate mutase (2,3-diphosphoglycerate-dependent) (EC 5.4.2.11); phosphoglycerate mutase (2,3-diphosphoglycerate-independent) (EC 5.4.2.12). Genes: gpmA (GTW58_10965, A0A846TTV7)
  (2R)-2-phosphoglycerate = (2R)-3-phosphoglycerate [RHEA:15901]
Step 4 of 5: phosphopyruvate hydratase (EC 4.2.1.11). Genes: eno (GTW58_03830, A0A846TV13)
  (2R)-2-phosphoglycerate = phosphoenolpyruvate + H2O [RHEA:10164]
Step 5 of 5: pyruvate kinase (EC 2.7.1.40). Genes: pyk (GTW58_02230, A0A846TWW6)
  pyruvate + ATP = phosphoenolpyruvate + ADP + H(+) [RHEA:18157]
